Organism: Enterocloster bolteae 90A9. Proteins placed by automatic annotation (unreviewed entries).

Sub-pathway: L-methionine from S-methyl-5-thio-alpha-D-ribose 1-phosphate
Step 1 of 6: S-methyl-5-thioribose-1-phosphate isomerase (EC 5.3.1.23). Genes: mtnA (HMPREF1085_04306, R0BT53)
  5-(methylsulfanyl)-alpha-D-ribose 1-phosphate = 5-(methylsulfanyl)-D-ribulose 1-phosphate [RHEA:19989]

Not placed at a step:
Other members. Genes: HMPREF1085_02550 (R0AG33), HMPREF1085_04390 (R0BTE1)

Pathway: L-methionine biosynthesis via salvage pathway (amino-acid biosynthesis) in Enterocloster bolteae 90A9.
